Organism: Ceratitis capitata. Proteins placed by automatic annotation (unreviewed entries).

Member: glycine hydroxymethyltransferase (EC 2.1.2.1). Genes: GLYC (W8AWY9)
  (6R)-5,10-methylene-5,6,7,8-tetrahydrofolate + glycine + H2O = (6S)-5,6,7,8-tetrahydrofolate + L-serine [RHEA:15481]
Member: methenyltetrahydrofolate cyclohydrolase (EC 3.5.4.9); formate--tetrahydrofolate ligase (EC 6.3.4.3). Genes: C1TC (W8BMC6)
  (6R)-5,10-methenyltetrahydrofolate + H2O = (6R)-10-formyltetrahydrofolate + H(+) [RHEA:23700]
  (6S)-5,6,7,8-tetrahydrofolate + formate + ATP = (6R)-10-formyltetrahydrofolate + ADP + phosphate [RHEA:20221]
Member: methenyltetrahydrofolate cyclohydrolase (EC 3.5.4.9); methylenetetrahydrofolate dehydrogenase (NADP(+)) (EC 1.5.1.5); formate--tetrahydrofolate ligase (EC 6.3.4.3). Genes: C1TC (W8B1E2), CCAP1982_LOCUS4260 (A0A811U9K0)
  (6R)-5,10-methenyltetrahydrofolate + H2O = (6R)-10-formyltetrahydrofolate + H(+) [RHEA:23700]
  (6R)-5,10-methylene-5,6,7,8-tetrahydrofolate + NADP(+) = (6R)-5,10-methenyltetrahydrofolate + NADPH [RHEA:22812]
  (6S)-5,6,7,8-tetrahydrofolate + formate + ATP = (6R)-10-formyltetrahydrofolate + ADP + phosphate [RHEA:20221]
Other members. Genes: MTHR (W8BHT9)

Pathway: tetrahydrofolate interconversion (one-carbon metabolism) in Ceratitis capitata.
